Organism: Actinoplanes lutulentus. Proteins placed by automatic annotation (unreviewed entries).

Member: enoyl-[acyl-carrier-protein] reductase (NADH) (EC 1.3.1.9). Genes: B0I29_107196 (A0A327ZH93)
  a 2,3-saturated acyl-[ACP] + NAD(+) = a (2E)-enoyl-[ACP] + NADH + H(+) [RHEA:10240]

Pathway: mycolic acid biosynthesis (lipid metabolism) in Actinoplanes lutulentus.
